Flower development

Organism: Oryza sativa aus subgroup
Source: Plant Reactome R-OKA-9609102; GO: flower development (GO:0009908)

Inferred computationally, by protein orthology, from the curated rice pathway; names of forms and residue numbers follow that pathway's proteins.

Parent pathway: Reproductive structure development

Steps (the source gives no order; links and order are inferred where one step's product is used by another):

Step 1. Formation of Hd3a:14-3-3protein heterotetramer
2 Os08t0430500-01 + 2 Homologues of Hd3a => Hd3a:GF14C heterotetramer
Location: cytosol
Where:
  Homologues of Hd3a = any of Os11t0293800-00, Os09t0513500-00, Os12t0232300-00
  Hd3a:GF14C heterotetramer = complex of 2 Os08t0430500-01, 2 Homologues of Hd3a
Followed by: step 2

Step 2. Translocation of Hd3a:14-3-3 protein heterotetramer
Hd3a:GF14C heterotetramer => Hd3a:GF14C heterotetramer
Location: cytosol

Step 3. Formation of MADS14:MADS15 heterodimer
2 Homologues of MADS15 => MADS14:MADS15 heterodimer
Location: nucleoplasm
Where:
  Homologues of MADS15 = any of Os02t0682200-01, Os08t0531700-01
  MADS14:MADS15 heterodimer = complex of 2 Homologues of MADS15

Step 4. Formation of MADS1:MADS58 heterodimer
Homologues of MADS3 + Homologues of MADS15 => MADS1:MADS3 heterodimer
Location: nucleoplasm
Where:
  Homologues of MADS3 = any of Os05t0203800-01, Os12t0207000-01
  MADS1:MADS3 heterodimer = complex of Homologues of MADS15, Homologues of MADS3

Step 5. Formation of MADS1:MADS13 heterodimer
Homologues of MADS3 + Homologues of MADS15 => MADS1:MADS3 heterodimer
Location: nucleoplasm

Step 6. Formation of MADS1:MADS3 heterodimer
Homologues of MADS3 + Homologues of MADS15 => MADS1:MADS3 heterodimer
Location: nucleoplasm

Participating genes (8): Os02t0682200-01, Os05t0203800-01, Os08t0430500-01, Os08t0531700-01, Os09t0513500-00, Os11t0293800-00, Os12t0207000-01, Os12t0232300-00